# AT5G60130 targets

Organism: Arabidopsis thaliana
Source: PlantRegMap
Method: promoter scan with the factor's binding motif, no further support

Genes with the motif in their promoter (1451):
AAP7, AAR3, ABC4, ABCA10, ABCA9, ABCB7, ABCI16, ACA3, ACA7, ACBP6, ACLA-3, ACR12, ADF1, AGC2-1, AGL43, AGL56, AGL71, AGL72, AGL80, AGL81, AGL98, AGO10, AGP1, AGP11, AGP14,
AGP19, AGP30, ALDH12A1, ALMT1, AP2, APEM9, APG8H, APS4, APY2, ARA12, ARF19, ARF2, ARF9, ArRABA1h, ASP4, AST91, AT1G01230, AT1G02380, AT1G02540, AT1G02620, AT1G03270, AT1G03720, AT1G03960, AT1G04360, AT1G04650,
AT1G04780, AT1G05710, AT1G05770, AT1G05780, AT1G06050, AT1G06060, AT1G06120, AT1G06148, AT1G06380, AT1G07128, AT1G07200, AT1G07220, AT1G08040, AT1G08400, AT1G08410, AT1G08590, AT1G08910, AT1G09060, AT1G09575, AT1G09590, AT1G09665, AT1G09740, AT1G10120, AT1G10320, AT1G10330,
AT1G10385, AT1G10400, AT1G10440, AT1G10720, AT1G10865, AT1G11200, AT1G11240, AT1G11510, AT1G11520, AT1G11684, AT1G11730, AT1G12320, AT1G12380, AT1G12450, AT1G12500, AT1G12890, AT1G13000, AT1G13608, AT1G13850, AT1G14480, AT1G14518, AT1G14800, AT1G15045, AT1G15940, AT1G16905,
AT1G17147, AT1G17410, AT1G17970, AT1G18265, AT1G18485, AT1G18780, AT1G19230, AT1G19290, AT1G20405, AT1G20680, AT1G20950, AT1G21060, AT1G21350, AT1G21510, AT1G21866, AT1G22030, AT1G22440, AT1G23270, AT1G23500, AT1G23680, AT1G24159, AT1G24735, AT1G25480, AT1G25550, AT1G25570,
AT1G26190, AT1G26515, AT1G26610, AT1G27040, AT1G27640, AT1G27990, AT1G28260, AT1G28305, AT1G28410, AT1G29041, AT1G29240, AT1G29350, AT1G29355, AT1G29370, AT1G29620, AT1G29710, AT1G29790, AT1G30170, AT1G31040, AT1G31175, AT1G31620, AT1G31710, AT1G32000, AT1G32610, AT1G32630,
AT1G32700, AT1G32720, AT1G33070, AT1G33870, AT1G34200, AT1G34320, AT1G34420, AT1G34490, AT1G35333, AT1G36320, AT1G37000, AT1G42680, AT1G43000, AT1G43415, AT1G43690, AT1G43810, AT1G43910, AT1G45403, AT1G47310, AT1G48145, AT1G48150, AT1G48180, AT1G48405, AT1G48745, AT1G49260,
AT1G49330, AT1G49740, AT1G49850, AT1G50040, AT1G50080, AT1G50790, AT1G50820, AT1G51570, AT1G51610, AT1G51910, AT1G51915, AT1G52190, AT1G52780, AT1G53040, AT1G53110, AT1G53640, AT1G53820, AT1G53980, AT1G54070, AT1G54095, AT1G54790, AT1G54840, AT1G54850, AT1G55690, AT1G56500,
AT1G57700, AT1G57790, AT1G58110, AT1G58150, AT1G59850, AT1G59865, AT1G60830, AT1G61310, AT1G61550, AT1G61688, AT1G61760, AT1G62240, AT1G62370, AT1G62790, AT1G63190, AT1G63470, AT1G63750, AT1G65010, AT1G65483, AT1G65550, AT1G66245, AT1G67035, AT1G67150, AT1G67160, AT1G67170,
AT1G67180, AT1G67210, AT1G67238, AT1G67360, AT1G67635, AT1G67800, AT1G68160, AT1G68440, AT1G68630, AT1G68730, AT1G69170, AT1G69572, AT1G69580, AT1G69910, AT1G70970, AT1G71710, AT1G71810, AT1G72140, AT1G72290, AT1G72620, AT1G72780, AT1G73630, AT1G73660, AT1G73850, AT1G74140,
AT1G74150, AT1G74450, AT1G74820, AT1G74830, AT1G74990, AT1G75370, AT1G75400, AT1G75990, AT1G76660, AT1G77420, AT1G77840, AT1G78480, AT1G78720, AT1G78890, AT1G79210, AT1G79640, AT1G80280, AT1G80360, AT1G80520, AT1G80850, AT1G80880, AT1G80890, AT1G80940, AT2G01370, AT2G01710,
AT2G01970, AT2G02970, AT2G03130, AT2G03240, AT2G03330, AT2G03360, AT2G03410, AT2G03500, AT2G04039, AT2G04865, AT2G04940, AT2G05642, AT2G06906, AT2G07674, AT2G07721, AT2G11773, AT2G12190, AT2G12475, AT2G13273, AT2G13290, AT2G13295, AT2G13440, AT2G13720, AT2G14045, AT2G14290,
AT2G15730, AT2G16020, AT2G16300, AT2G16586, AT2G16955, AT2G16960, AT2G17033, AT2G17340, AT2G17723, AT2G18190, AT2G18220, AT2G18530, AT2G18600, AT2G18670, AT2G18780, AT2G18938, AT2G19240, AT2G19700, AT2G19710, AT2G19930, AT2G19940, AT2G20142, AT2G20597, AT2G20605, AT2G20670,
AT2G21185, AT2G21190, AT2G21340, AT2G21480, AT2G21655, AT2G21680, AT2G21930, AT2G22905, AT2G23142, AT2G23672, AT2G24205, AT2G24530, AT2G24700, AT2G25305, AT2G25310, AT2G25430, AT2G25510, AT2G25697, AT2G25730, AT2G26390, AT2G27290, AT2G27315, AT2G28440, AT2G28510, AT2G29065,
AT2G29220, AT2G29320, AT2G29679, AT2G29780, AT2G30105, AT2G30650, AT2G30840, AT2G31090, AT2G31335, AT2G32450, AT2G32600, AT2G32970, AT2G33000, AT2G33440, AT2G33655, AT2G33660, AT2G34000, AT2G34360, AT2G34460, AT2G34820, AT2G35040, AT2G35050, AT2G35470, AT2G35580, AT2G35736,
AT2G36355, AT2G37110, AT2G37900, AT2G37980, AT2G38180, AT2G38780, AT2G39445, AT2G39725, AT2G39960, AT2G40004, AT2G40205, AT2G40500, AT2G40510, AT2G40520, AT2G40910, AT2G41390, AT2G41980, AT2G42140, AT2G42450, AT2G42485, AT2G42650, AT2G42970, AT2G42975, AT2G43300, AT2G43310,
AT2G45040, AT2G45245, AT2G45320, AT2G46360, AT2G46494, AT2G46620, AT2G46690, AT2G47310, AT2G47820, AT3G01185, AT3G01230, AT3G01260, AT3G01313, AT3G01316, AT3G01326, AT3G02120, AT3G02510, AT3G02740, AT3G03400, AT3G04990, AT3G05165, AT3G05770, AT3G07120, AT3G07210, AT3G07230,
AT3G07340, AT3G07760, AT3G09830, AT3G09970, AT3G09975, AT3G09990, AT3G10610, AT3G10810, AT3G10986, AT3G11350, AT3G11760, AT3G11920, AT3G12050, AT3G12650, AT3G12910, AT3G13062, AT3G13180, AT3G13190, AT3G13510, AT3G13820, AT3G13910, AT3G14160, AT3G14855, AT3G14920, AT3G15080,
AT3G15090, AT3G15585, AT3G15590, AT3G15650, AT3G15740, AT3G15750, AT3G16895, AT3G16900, AT3G17350, AT3G17740, AT3G18280, AT3G18640, AT3G19070, AT3G20170, AT3G20340, AT3G21080, AT3G21100, AT3G21460, AT3G21600, AT3G21940, AT3G22850, AT3G23605, AT3G25290, AT3G26020, AT3G27210,
AT3G27350, AT3G27770, AT3G27860, AT3G28330, AT3G28490, AT3G28570, AT3G28640, AT3G28685, AT3G29060, AT3G29230, AT3G29570, AT3G32330, AT3G42160, AT3G42725, AT3G43120, AT3G43220, AT3G43500, AT3G43900, AT3G44006, AT3G44450, AT3G44710, AT3G44940, AT3G44955, AT3G44960, AT3G45230,
AT3G45525, AT3G45570, AT3G45820, AT3G45830, AT3G45851, AT3G46086, AT3G46650, AT3G47150, AT3G47965, AT3G48070, AT3G48120, AT3G48131, AT3G48185, AT3G48230, AT3G48344, AT3G48390, AT3G49050, AT3G49220, AT3G49370, AT3G49490, AT3G49640, AT3G50030, AT3G50130, AT3G50910, AT3G51180,
AT3G51560, AT3G51570, AT3G51644, AT3G51650, AT3G51670, AT3G51690, AT3G51700, AT3G51930, AT3G51950, AT3G52110, AT3G52240, AT3G52250, AT3G52330, AT3G52345, AT3G52390, AT3G52565, AT3G53640, AT3G53650, AT3G54410, AT3G54570, AT3G54740, AT3G54970, AT3G54980, AT3G55190, AT3G55310,
AT3G55430, AT3G55710, AT3G55790, AT3G56050, AT3G56320, AT3G56330, AT3G56770, AT3G56930, AT3G57160, AT3G57350, AT3G57360, AT3G57380, AT3G57450, AT3G57640, AT3G57950, AT3G58110, AT3G58165, AT3G59150, AT3G59260, AT3G59450, AT3G59500, AT3G59580, AT3G61340, AT3G61723, AT3G62270,
AT3G62540, AT3G62550, AT4G00270, AT4G00420, AT4G00600, AT4G00990, AT4G01030, AT4G01310, AT4G01671, AT4G01960, AT4G02090, AT4G02100, AT4G02950, AT4G03566, AT4G04925, AT4G05260, AT4G05523, AT4G08073, AT4G08097, AT4G08550, AT4G09560, AT4G10010, AT4G10440, AT4G10660, AT4G10790,
AT4G10800, AT4G10910, AT4G11655, AT4G12334, AT4G12370, AT4G12432, AT4G12770, AT4G12780, AT4G13060, AT4G13110, AT4G13800, AT4G14100, AT4G14165, AT4G14415, AT4G14500, AT4G14740, AT4G14805, AT4G14810, AT4G14815, AT4G14920, AT4G15165, AT4G15830, AT4G15840, AT4G16000, AT4G16040,
AT4G16050, AT4G16060, AT4G16080, AT4G16090, AT4G17000, AT4G17700, AT4G18593, AT4G18630, AT4G18850, AT4G18860, AT4G19520, AT4G19590, AT4G20040, AT4G20310, AT4G20325, AT4G20680, AT4G20920, AT4G21170, AT4G22217, AT4G22285, AT4G22753, AT4G22758, AT4G22820, AT4G22990, AT4G23390,
AT4G23540, AT4G23915, AT4G24600, AT4G24974, AT4G25690, AT4G25692, AT4G25780, AT4G26020, AT4G26255, AT4G26470, AT4G26555, AT4G26860, AT4G26870, AT4G27270, AT4G27640, AT4G27930, AT4G28480, AT4G28570, AT4G28650, AT4G28920, AT4G29370, AT4G29580, AT4G29654, AT4G29960, AT4G30450,
AT4G31110, AT4G31230, AT4G31620, AT4G31880, AT4G32030, AT4G32050, AT4G32670, AT4G32800, AT4G33980, AT4G34560, AT4G34750, AT4G35070, AT4G35430, AT4G36195, AT4G36230, AT4G36430, AT4G36648, AT4G36680, AT4G37685, AT4G38670, AT4G38860, AT4G39240, AT4G39280, AT4G40030, AT5G01070,
AT5G01200, AT5G01210, AT5G01225, AT5G01380, AT5G01420, AT5G01470, AT5G02330, AT5G02350, AT5G02580, AT5G03350, AT5G03370, AT5G03406, AT5G03550, AT5G03640, AT5G03700, AT5G03890, AT5G04380, AT5G04670, AT5G05985, AT5G06220, AT5G06470, AT5G06940, AT5G07150, AT5G07340, AT5G08350,
AT5G08560, AT5G09760, AT5G09880, AT5G09975, AT5G10010, AT5G10050, AT5G10410, AT5G10820, AT5G10830, AT5G10880, AT5G10970, AT5G11225, AT5G11400, AT5G11610, AT5G11810, AT5G12000, AT5G12360, AT5G12400, AT5G13225, AT5G13230, AT5G13260, AT5G13340, AT5G13350, AT5G13500, AT5G13770,
AT5G14210, AT5G14390, AT5G14580, AT5G14590, AT5G14600, AT5G14995, AT5G15845, AT5G16140, AT5G16450, AT5G17040, AT5G17130, AT5G17350, AT5G17750, AT5G18360, AT5G18404, AT5G18407, AT5G18420, AT5G19130, AT5G19150, AT5G19151, AT5G19480, AT5G19500, AT5G19750, AT5G20260, AT5G22090,
AT5G22150, AT5G22730, AT5G22791, AT5G23350, AT5G23910, AT5G24040, AT5G25050, AT5G25230, AT5G25530, AT5G25640, AT5G25750, AT5G25850, AT5G25950, AT5G25990, AT5G26080, AT5G26090, AT5G26250, AT5G27220, AT5G27238, AT5G27260, AT5G27920, AT5G28823, AT5G28824, AT5G28920, AT5G29054,
AT5G32017, AT5G34881, AT5G34885, AT5G34887, AT5G34905, AT5G35090, AT5G35525, AT5G35605, AT5G37230, AT5G37250, AT5G37560, AT5G38000, AT5G38220, AT5G38390, AT5G39010, AT5G39630, AT5G40090, AT5G40100, AT5G40310, AT5G40630, AT5G40720, AT5G41270, AT5G41290, AT5G41440, AT5G41460,
AT5G41530, AT5G41920, AT5G42060, AT5G42290, AT5G42530, AT5G42560, AT5G43200, AT5G43790, AT5G43830, AT5G43960, AT5G44440, AT5G44582, AT5G44910, AT5G45190, AT5G45210, AT5G45460, AT5G45472, AT5G46010, AT5G46060, AT5G46130, AT5G46140, AT5G46530, AT5G46550, AT5G46871, AT5G47250,
AT5G47260, AT5G47380, AT5G47460, AT5G47530, AT5G47830, AT5G48110, AT5G48550, AT5G48610, AT5G48740, AT5G48760, AT5G49120, AT5G49138, AT5G49215, AT5G49370, AT5G49470, AT5G49920, AT5G50270, AT5G50970, AT5G51055, AT5G51080, AT5G51620, AT5G51630, AT5G51920, AT5G52070, AT5G52090,
AT5G52810, AT5G52850, AT5G53240, AT5G53330, AT5G53610, AT5G53960, AT5G54030, AT5G54040, AT5G54100, AT5G55070, AT5G55270, AT5G55460, AT5G55560, AT5G56050, AT5G56070, AT5G56075, AT5G56440, AT5G56710, AT5G56880, AT5G57150, AT5G57820, AT5G58400, AT5G58980, AT5G58990, AT5G59305,
AT5G59350, AT5G59660, AT5G59670, AT5G60030, AT5G60080, AT5G60090, AT5G60240, AT5G60930, AT5G60940, AT5G60964, AT5G60990, AT5G61200, AT5G61710, AT5G62260, AT5G62510, AT5G62800, AT5G62900, AT5G63520, AT5G63680, AT5G64160, AT5G64460, AT5G64850, AT5G64970, AT5G65530, AT5G65610,
AT5G65840, AT5G65850, AT5G65900, AT5G66800, AT5G66840, AT5G66950, AT5G67000, AT5G67090, AT5G67200, AT5G67540, ATB BETA, ATCAD4, ATCG00290, ATCSA-1, ATG8B, ATG8E, ATGA2OX3, ATGLR1.2, AtIPCS3, ATMG01010, ATPXG2, ATR2, ATZW10, BAM5, BBX15,
BCAT-2, BETA-OHASE 1, BETA-TIP, BFN1, BGAL16, BGLU9, BIG, BLH11, BLI, BOR5, BRM, BSK2, BSK6, BSK7, bZIP5, bZIP52, BZIP60, c-NAD-MDH3, CAM1, CAT3, CAX5, CBR, CDC6, CDF2, CDR1,
CEP1, CGA1, CHR40, CHX12, CHX21, CIPK12, CLASP, CLE1, CLE18, CM2, CO, COR413-PM2, CPD, cpHsc70-1, CPK26, Cpn60alpha2, cPT8, CRK1, CRK12, CRK15, CRK20, CRL1, CRR1, CRTISO, CRY1,
CRY2, CVP2, CYCB2;3, CYCB2;4, CYCD5;1, CYP705A20, CYP705A32, CYP716A2, CYP71A23, CYP71B12, CYP71B14, CYP71B22, CYP71B4, CYP76C2, CYP76C4, CYP81D5, CYP86A7, CYP86C4, CYP96A13, CYS1, DBP1, DFB, DGK2, DME, DMR6,
DPL1, EBF1, ECA2, EDA25, EDA31, EDA8, EDF3, EDL2, EFR, eIFiso4G1, ELIP1, EMB1873, EMB2271, emb2738, EMB2765, EMB3127, EOL2, EPF1, ERD1, ERD2, ERD6, ERF3, ERMO2, ESC, ESL1,
ETP1, EXO70C1, EXO70D2, EXO70E1, EXPA24, FAB1C, FAD3, FAD8, FBS1, FC2, Fes1B, FEY, FH3, FH4, FH6, FLA14, FLA17, FRB1, FRK1, FRO1, FRS4, FTRA2, FTSZ2-1, FUC95A, FUT2,
GA20OX2, GAT1_2.1, GBF2, GCD1, GCP2, GDU5, GH9B11, GH9B9, GI, GLR2.3, GLX2-1, GPAT3, GRF3, GRF5, GRF6, GRF9, GRP9, GSK1, GSO2, GSTL2, GSTU22, GT2, GTR2, GXM2, HA5,
HA6, HAOX2, HAP6, HAT1, HB-1, HB25, HB52, HBP5, HCEF1, HDA15, HEMA3, HIP1, HKL1, HKT1, HLL, HMG1, HON4, HOS10, HRB1, HS1, HSC70-1, HSD6, Hsp70-15, Hsp70-2, HSP81-2,
HVA22C, HVA22G, HVA22H, HWS, HYP1, ICE1, IDA, IDD16, IDH-III, IDH1, IMP4, INDH, IOS1, IPK2BETA, IPP1, IQD13, iqd32, IRX3, JAL23, JAL33, JAZ11, JLO, KAN3, KCR2, KCS16,
KDR, KEA6, KIN10, Kin3, KNAT2, KNAT3, LBD15, LBD18, LBD23, LBD24, LBD27, LBD38, LCR23, LCR27, LCR40, LCR41, LCR65, LDL3, LEA18, Lhca5, LOG5, LOH2, LOJ, LOS4, LQY1,
LURE1.2, LURE1.3, LURE1.5, MAF5, MAKR2, MAKR3, MCT2, MDAR1, MED10A, MEE44, MEE48, MEE51, MEE67, MEMB11, MEO, MES17, MES8, MIR166g, MIR168a, MIR171c, MIR172b, MIR396a, MIR397a, MIR397b, MIR781a,
MIR857, MKK4, ML1, MLO5, MLO6, MNS1, MOS1, MPK10, MPK11, MPK18, MPK7, MRU1, MSI3, MT2B, mtACP2, MUM2, MUM4, MUR4, MYA1, MYB10, MYB102, MYB114, MYB33, MYB3R-4, MYB51,
MYB61, MYB65, MYB83, MYB86, MYB97, NAC036, NAC041, NAC066, NAC069, NAC090, NAGS2, NCED3, NdhO, NDL1, NEK5, NF-YA5, NF-YB7, NFD3, NFXL1, NIT2, NPH4, NRAMP1, NRAMP5, NRPB7, NRS/ER,
NTMC2T4, NUDX15, NYC1, OCT4, OPS, OPT2, OPT7, OS9, OST1, OTP85, PAC1, PAPS3, PCR1, PDCB3, PDCB5, PERK11, PERK4, PEX5, PGA4, PGLCT, PGSIP4, PGY1, PHO1;H1, PHOT1, PHT1;4,
PHT1;8, PHT2;1, PHYA, PID, PIP1C, PIP2E, PK3, PKDM7D, PLA-I{gamma}1, PLDBETA1, PMR5, PnsL2, POL, PP2CA, PPR596, PRA1.A2, PRF3, PRMT1A, PROPEP4, PRSL1, PSAN, psbZ, PSF2, PTR4, PUB15,
PUB26, PUP2, RABA1c, RAC2, RAD54, RALFL34, RBL, RBOH F, RBP47A, RBP47C, RCY1, REV3, RGF4, RGLG2, RGTB2, RGXT1, RHF2A, RIC10, RIN3, RIPK, RK1, RKF2, RLK, RLK4, RLP51,
RLP6, ROPGAP3, ROPGEF5, RPA70B, RPK1, RPK2, RPT4A, RPT6A, RSL1, RTFL11, RTFL17, RUL1, SAD1, SAG12, SAUR15, SCAMP5, SCI1, SCO2, SCRL26, SDD1, SDP6, SEC14, SEP1, SERAT2;1, SEX4,
SHL1, SHM6, SHP2, SKIP3, SKS1, SMAP2, SMC6A, SMP1, SMT2, SNAP33, SNL6, SOB3, SOG1, SOT12, SPI, SPL13A, SPL13B, SQS2, SR1, SR34a, SRFR1, SS2, ST4A, STP11, STRS2,
STY1, SUFE2, SULTR3;5, SUVR2, SVL3, SVL5, SYCO ARATH, SYP122, SYP125, SYP32, TAF14, TBL12, TBL14, TBL22, TBL9, TCP10, TED6, TFL1, TGA1, TGG3, TH7, TIM17-3, TIP2;3, TK1b, TMAC2,
TOC33, TOPP3, TPPF, TPR2, TPS4, TRE1, TRM22, TRM25, TRM27, TRM9, TSPO, TTL1, TTL4, TTN7, UBC3, UBC30, UBL5, UCP3, UGE1, UGT72B3, UGT73B5, UGT73C1, UMAMIT15, UMAMIT3, UMAMIT33,
UMAMIT7, UNG, URH1, VAMP711, VAMP726, VAR3, VIT1, VND1, VPS2.1, VPS2.3, WIN2, WLIM1, WNK6, WRI1, WRKY20, WRKY24, WRKY50, WRKY6, XBAT34, XF1, XRCC4, YAK1, ZAT, ZFP7, ZPR4,
ZW9

Family: B3
Product: AP2/B3-like transcriptional factor family protein
